Lysine degradation - Ornithobacterium rhinotracheale DSM 15997
KEGG pathway orh00310
Organism: Ornithobacterium rhinotracheale DSM 15997 (Prokaryotes > Bacteria > Bacteroidota > Ornithobacterium)
Projected from a reference pathway through KEGG orthologs, so not all of it need apply to this organism.
Class: Metabolism > Amino acid metabolism

Reactions:
- 5-Oxopentanoate <=> Glutarate. 5-Oxopentanoate + NAD+ + H2O <=> Glutarate + NADH + H+ (R02401, EC 1.2.1.20). Catalysed by succinate-semialdehyde dehydrogenase / glutarate-semialdehyde dehydrogenase: Ornrh_2160.
- [Dihydrolipoyllysine-residue succinyltransferase] S-glutaryldihydrolipoyllysine => Glutaryl-CoA. Glutaryl-CoA + Enzyme N6-(dihydrolipoyl)lysine <=> CoA + [Dihydrolipoyllysine-residue succinyltransferase] S-glutaryldihydrolipoyllysine (R02571, EC 2.3.1.61). Catalysed by 2-oxoglutarate dehydrogenase E2 component (dihydrolipoamide succinyltransferase): Ornrh_1268, Ornrh_1875.
- Enzyme N6-(dihydrolipoyl)lysine => Enzyme N6-(lipoyl)lysine. Enzyme N6-(dihydrolipoyl)lysine + NAD+ <=> Enzyme N6-(lipoyl)lysine + NADH + H+ (R07618, EC 1.8.1.4). Catalysed by dihydrolipoyl dehydrogenase: Ornrh_1916, Ornrh_0516.
